Pyruvate fermentation to lactate in Rubrobacter tropicus

Class: Fermentation. Proteins placed by automatic annotation (unreviewed entries).

Sub-pathway: (S)-lactate from pyruvate
Step 1 of 1: L-lactate dehydrogenase (EC 1.1.1.27). Genes: ldh (GBA63_18815, A0A6G8QDD3)
  (S)-lactate + NAD(+) = pyruvate + NADH + H(+) [RHEA:23444]
